PpGpp biosynthesis in Shewanella aestuarii

Class: Purine metabolism. Proteins placed by automatic annotation (unreviewed entries).

Sub-pathway: ppGpp from GDP
Step 1 of 1: guanosine-3',5'-bis(diphosphate) 3'-diphosphatase (EC 3.1.7.2). Genes: spoT (HBH39_01430, A0A6G9QGL7)
  guanosine 3',5'-bis(diphosphate) + H2O = GDP + diphosphate + H(+) [RHEA:14253]
